Quinolate metabolism in Rhinopomastus cyanomelas

Class: Secondary metabolite metabolism. Proteins placed by automatic annotation (unreviewed entries).

Member: aminocarboxymuconate-semialdehyde decarboxylase (EC 4.1.1.45). Genes: Acmsd (RHICYA_R05407, A0A7L1NN33)
  (2Z,4Z)-2-amino-3-carboxymuconate 6-semialdehyde + H(+) = 2-aminomuconate 6-semialdehyde + CO2 [RHEA:16557]
